Organism: Actinomadura rubrisoli. Proteins placed by automatic annotation (unreviewed entries).

Member: 5-amino-6-(D-ribitylamino)uracil--L-tyrosine 4-hydroxyphenyl transferase (EC 2.5.1.147); 7,8-didemethyl-8-hydroxy-5-deazariboflavin synthase (EC 4.3.1.32). Genes: E1298_13220 (A0A4R5BVJ3)
  5-amino-6-(D-ribitylamino)uracil + L-tyrosine + S-adenosyl-L-methionine = 5-amino-5-(4-hydroxybenzyl)-6-(D-ribitylimino)-5,6-dihydrouracil + 2-iminoacetate + 5'-deoxyadenosine + L-methionine + H(+) [RHEA:55200]
  5-amino-5-(4-hydroxybenzyl)-6-(D-ribitylimino)-5,6-dihydrouracil + S-adenosyl-L-methionine = 7,8-didemethyl-8-hydroxy-5-deazariboflavin + 5'-deoxyadenosine + L-methionine + NH4(+) + H(+) [RHEA:55204]

Pathway: coenzyme F0 biosynthesis (cofactor biosynthesis) in Actinomadura rubrisoli.
